Organism: Solanum lycopersicum

Receptors in cell-cell communication lists:
- K4B3K8: listed by PlantPhoneDB; from orthologs
- K4B7X9: listed by PlantPhoneDB; from orthologs
- K4BL73: listed by PlantPhoneDB; from orthologs
- K4CXL8: listed by PlantPhoneDB; from orthologs
- K4D103: listed by PlantPhoneDB; from orthologs
- K4DAZ7: listed by PlantPhoneDB; from orthologs
- MRLK1: listed by PlantPhoneDB; from orthologs
- MRLK3: listed by PlantPhoneDB; from orthologs
- MRLK4: listed by PlantPhoneDB; from orthologs

Ligand: MAPK4